FMN biosynthesis in Belliella baltica DSM 15883

Class: Cofactor biosynthesis. Proteins placed by automatic annotation (unreviewed entries).

Sub-pathway: FMN from riboflavin (ATP route)
Step 1 of 1: riboflavin kinase (EC 2.7.1.26); FAD synthase (EC 2.7.7.2). Genes: Belba_3568 (I3Z9Z8)
  riboflavin + ATP = FMN + ADP + H(+) [RHEA:14357]
  FMN + ATP + H(+) = FAD + diphosphate [RHEA:17237]
